Organism: Marinobacter nauticus VT8. Proteins placed by automatic annotation (unreviewed entries).

Member: cytochrome-c oxidase (EC 7.1.1.9). Genes: Maqu_0063 (A1TWQ1), Maqu_1784 (A1U1J7)
  4 Fe(II)-[cytochrome c] + O2 + 8 H(+)(in) = 4 Fe(III)-[cytochrome c] + 2 H2O + 4 H(+)(out) [RHEA:11436]
Other members. Genes: Maqu_1787 (A1U1K0)

Pathway: oxidative phosphorylation (energy metabolism) in Marinobacter nauticus VT8.
